L-tryptophan biosynthesis in Thiohalocapsa marina

Class: Amino-acid biosynthesis. Proteins placed by automatic annotation (unreviewed entries).

Sub-pathway: L-tryptophan from chorismate
Step 1 of 5: anthranilate synthase (EC 4.1.3.27). Genes: trpE (F2Q65_13780, A0A5M8FH44)
  chorismate + L-glutamine = anthranilate + pyruvate + L-glutamate + H(+) [RHEA:21732]
Step 2 of 5: anthranilate phosphoribosyltransferase (EC 2.4.2.18). Genes: trpD (F2Q65_09940, A0A5M8FKM8), trpD (F2Q65_04150, A0A5M8FR75)
  N-(5-phospho-beta-D-ribosyl)anthranilate + diphosphate = 5-phospho-alpha-D-ribose 1-diphosphate + anthranilate [RHEA:11768]
Step 3 of 5: phosphoribosylanthranilate isomerase (EC 5.3.1.24). Genes: trpF (F2Q65_09950, A0A5M8FMX7), trpF (F2Q65_03730, A0A5M8FT98)
  N-(5-phospho-beta-D-ribosyl)anthranilate = 1-(2-carboxyphenylamino)-1-deoxy-D-ribulose 5-phosphate [RHEA:21540]
Step 4 of 5: indole-3-glycerol-phosphate synthase (EC 4.1.1.48). Genes: trpC (F2Q65_04155, A0A5M8FP46), F2Q65_09945 (A0A5M8FQZ6)
  1-(2-carboxyphenylamino)-1-deoxy-D-ribulose 5-phosphate + H(+) = (1S,2R)-1-C-(indol-3-yl)glycerol 3-phosphate + CO2 + H2O [RHEA:23476]
Step 5 of 5: tryptophan synthase (EC 4.2.1.20). Genes: trpB (F2Q65_14305, A0A5M8FG31), trpA (F2Q65_03740, A0A5M8FT81), trpB (F2Q65_03735, A0A5M8FT85)
  (1S,2R)-1-C-(indol-3-yl)glycerol 3-phosphate + L-serine = D-glyceraldehyde 3-phosphate + L-tryptophan + H2O [RHEA:10532]
